Pathway: Aminoacyl-tRNA biosynthesis - Altererythrobacter rubellus
KEGG pathway arue00970
Organism: Altererythrobacter rubellus (Prokaryotes > Bacteria > Alphaproteobacteria > Altererythrobacter)
Genes are placed on KEGG's reference pathway by orthology. The organism may not use every step.
Only part of this genome's gene assignments is listed here.
Class: Genetic Information Processing > Translation

Reactions
  L-Tyrosine => L-Tyrosyl-tRNA(Tyr). ATP + L-Tyrosine + tRNA(Tyr) <=> AMP + Diphosphate + L-Tyrosyl-tRNA(Tyr) (R02918, EC 6.1.1.1). Catalysed by tyrosyl-tRNA synthetase: tyrS (QQX03_08000).
  L-Alanine => L-Alanyl-tRNA. ATP + L-Alanine + tRNA(Ala) <=> AMP + Diphosphate + L-Alanyl-tRNA (R03038, EC 6.1.1.7). Catalysed by alanyl-tRNA synthetase: alaS (QQX03_09305).
  L-Arginine => L-Arginyl-tRNA(Arg). ATP + L-Arginine + tRNA(Arg) <=> AMP + Diphosphate + L-Arginyl-tRNA(Arg) (R03646, EC 6.1.1.19). Catalysed by arginyl-tRNA synthetase: argS (QQX03_10205).
  L-Asparaginyl-tRNA(Asn) => L-Aspartyl-tRNA(Asn). L-Asparaginyl-tRNA(Asn) + L-Glutamate + Orthophosphate + ADP <=> L-Aspartyl-tRNA(Asn) + L-Glutamine + ATP + H2O (R04212, EC 6.3.5.6). Catalysed by aspartyl-tRNA(Asn)/glutamyl-tRNA(Gln) amidotransferase subunit A: gatA (QQX03_10350); aspartyl-tRNA(Asn)/glutamyl-tRNA(Gln) amidotransferase subunit B: gatB (QQX03_10330); aspartyl-tRNA(Asn)/glutamyl-tRNA(Gln) amidotransferase subunit C: gatC (QQX03_10355).
  L-Cysteine => L-Cysteinyl-tRNA(Cys). ATP + L-Cysteine + tRNA(Cys) <=> AMP + Diphosphate + L-Cysteinyl-tRNA(Cys) (R03650, EC 6.1.1.16). Catalysed by cysteinyl-tRNA synthetase: cysS (QQX03_05140).
  Glutaminyl-tRNA => L-Glutamyl-tRNA(Gln). Glutaminyl-tRNA + L-Glutamate + Orthophosphate + ADP <=> L-Glutamyl-tRNA(Gln) + L-Glutamine + ATP + H2O (R03905, EC 6.3.5.7). Catalysed by aspartyl-tRNA(Asn)/glutamyl-tRNA(Gln) amidotransferase subunit A: gatA; aspartyl-tRNA(Asn)/glutamyl-tRNA(Gln) amidotransferase subunit B: gatB; aspartyl-tRNA(Asn)/glutamyl-tRNA(Gln) amidotransferase subunit C: gatC.
  Glycine => Glycyl-tRNA(Gly). ATP + Glycine + tRNA(Gly) <=> AMP + Diphosphate + Glycyl-tRNA(Gly) (R03654, EC 6.1.1.14). Catalysed by glycyl-tRNA synthetase beta chain: glyS (QQX03_08050).
  L-Histidine => L-Histidyl-tRNA(His). ATP + L-Histidine + tRNA(His) <=> AMP + Diphosphate + L-Histidyl-tRNA(His) (R03655, EC 6.1.1.21). Catalysed by histidyl-tRNA synthetase: hisS (QQX03_03195).
  L-Isoleucine => L-Isoleucyl-tRNA(Ile). ATP + L-Isoleucine + tRNA(Ile) <=> AMP + Diphosphate + L-Isoleucyl-tRNA(Ile) (R03656, EC 6.1.1.5). Catalysed by isoleucyl-tRNA synthetase: ileS (QQX03_02415).
  L-Leucine => L-Leucyl-tRNA. ATP + L-Leucine + tRNA(Leu) <=> AMP + Diphosphate + L-Leucyl-tRNA (R03657, EC 6.1.1.4). Catalysed by leucyl-tRNA synthetase: leuS (QQX03_01120).
  L-Methionine => L-Methionyl-tRNA. ATP + L-Methionine + tRNA(Met) <=> AMP + Diphosphate + L-Methionyl-tRNA (R03659, EC 6.1.1.10). Catalysed by methionyl-tRNA synthetase: metG (QQX03_07760).
  L-Methionyl-tRNA + 10-Formyltetrahydrofolate <=> Tetrahydrofolate + N-Formylmethionyl-tRNA (R03940, EC 2.1.2.9). Catalysed by methionyl-tRNA formyltransferase: fmt (QQX03_05925).
  L-Phenylalanine => L-Phenylalanyl-tRNA(Phe). ATP + L-Phenylalanine + tRNA(Phe) <=> AMP + Diphosphate + L-Phenylalanyl-tRNA(Phe) (R03660, EC 6.1.1.20). Catalysed by phenylalanyl-tRNA synthetase alpha chain: pheS (QQX03_02900); phenylalanyl-tRNA synthetase beta chain: pheT (QQX03_02905).
  L-Proline => L-Prolyl-tRNA(Pro). ATP + L-Proline + tRNA(Pro) <=> AMP + Diphosphate + L-Prolyl-tRNA(Pro) (R03661, EC 6.1.1.15). Catalysed by prolyl-tRNA synthetase: proS (QQX03_07840).
  L-Serine => L-Seryl-tRNA(Ser). ATP + L-Serine + tRNA(Ser) <=> AMP + Diphosphate + L-Seryl-tRNA(Ser) (R03662, EC 6.1.1.11). Catalysed by seryl-tRNA synthetase: serS (QQX03_10645).
  L-Threonine => L-Threonyl-tRNA(Thr). ATP + L-Threonine + tRNA(Thr) <=> AMP + Diphosphate + L-Threonyl-tRNA(Thr) (R03663, EC 6.1.1.3). Catalysed by threonyl-tRNA synthetase: thrS (QQX03_01210).
  L-Tryptophan => L-Tryptophanyl-tRNA(Trp). ATP + L-Tryptophan + tRNA(Trp) <=> AMP + Diphosphate + L-Tryptophanyl-tRNA(Trp) (R03664, EC 6.1.1.2). Catalysed by tryptophanyl-tRNA synthetase: trpS (QQX03_11440).
  L-Aspartate => L-Aspartyl-tRNA(Asp). tRNA(Asp) + L-Aspartate + ATP <=> L-Aspartyl-tRNA(Asp) + Diphosphate + AMP (R05577, EC 6.1.1.12). Catalysed by aspartyl-tRNA synthetase: aspS (QQX03_09495).
  L-Glutamate => L-Glutamyl-tRNA(Glu). tRNA(Glu) + L-Glutamate + ATP <=> L-Glutamyl-tRNA(Glu) + Diphosphate + AMP (R05578, EC 6.1.1.17). Catalysed by glutamyl-tRNA synthetase: gltX (QQX03_03340), gltX (QQX03_07395).
  L-Serine => L-Seryl-tRNA(Sec). ATP + L-Serine + tRNA(Sec) <=> AMP + Diphosphate + L-Seryl-tRNA(Sec) (R08218, EC 6.1.1.11). Catalysed by seryl-tRNA synthetase: serS.

Other genes on the map
  QQX03_10875: tRNA-Ile [K14227]
